Organism: Sphaeramia orbicularis. Proteins placed by automatic annotation (unreviewed entries).

Sub-pathway: zymosterol from lanosterol
Step 5 of 6: 3beta-hydroxysteroid 3-dehydrogenase (EC 1.1.1.270); 3beta-(or 20alpha)-hydroxysteroid dehydrogenase (EC 1.1.1.210); 17beta-estradiol 17-dehydrogenase (EC 1.1.1.62). Genes: LOC115437819 (A0A673AGH5)
  a 3beta-hydroxysteroid + NADP(+) = a 3-oxosteroid + NADPH + H(+) [RHEA:34787]
  3-dehydro-4alpha-methylzymosterol + NADPH + H(+) = 4alpha-methylzymosterol + NADP(+) [RHEA:36379]
  4alpha-methyl-5alpha-cholest-7-en-3beta-ol + NADP(+) = 4alpha-methyl-5alpha-cholest-7-en-3-one + NADPH + H(+) [RHEA:18409]
  5alpha-androstane-3beta,17beta-diol + NADP(+) = 17beta-hydroxy-5alpha-androstan-3-one + NADPH + H(+) [RHEA:16297]
  zymosterone + NADPH + H(+) = zymosterol + NADP(+) [RHEA:33459]
  4alpha-methyl-5alpha-cholest-8-en-3-one + NADPH + H(+) = 4alpha-methyl-5alpha-cholest-8-en-3beta-ol + NADP(+) [RHEA:46832]
  5alpha-cholest-8-en-3-one + NADPH + H(+) = 5alpha-cholest-8-en-3beta-ol + NADP(+) [RHEA:46852]
  17beta-estradiol + NADP(+) = estrone + NADPH + H(+) [RHEA:24616]

Pathway: zymosterol biosynthesis (steroid biosynthesis) in Sphaeramia orbicularis.
